A KEGG organism pathway
Organism: Salinibacter ruber DSM 13855 (Prokaryotes > Bacteria > Rhodothermota > Salinibacter)
The steps and any description are KEGG's general ones. This genome's genes are matched to them by orthology.

## Reactions
  3-Chloro-2-methyldienelactone => 3-Chloro-2-methylmaleylacetate. 3-Chloro-2-methyldienelactone + H2O <=> 3-Chloro-2-methylmaleylacetate (R09220, EC 3.1.1.45). Catalysed by carboxymethylenebutenolidase: SRU_1703.
  2-Chloro-5-methyl-cis-dienelactone => 2-Chloro-5-methylmaleylacetate. 2-Chloro-5-methyl-cis-dienelactone + H2O <=> 2-Chloro-5-methylmaleylacetate (R09222, EC 3.1.1.45). Catalysed by carboxymethylenebutenolidase: SRU_1703.

Name of this pathway: Toluene degradation - Salinibacter ruber DSM 13855
KEGG pathway sru00623
Class: Metabolism > Xenobiotics biodegradation and metabolism
